# Phenylalanine metabolism - Bradyrhizobium genosp. P
KEGG pathway bgep00360
Organism: Bradyrhizobium genosp. P (Prokaryotes > Bacteria > Alphaproteobacteria > Bradyrhizobium)
Derived from the reference map by orthology, which does not show that the pathway is active here.
Class: Metabolism > Amino acid metabolism

## Phenylacetate degradation, phenylaxetate => acetyl-CoA/succinyl-CoA (module M00878, partly present)
1) Phenylacetic acid => Phenylacetyl-CoA. ATP + Phenylacetic acid + CoA <=> AMP + Diphosphate + Phenylacetyl-CoA (R02539, EC 6.2.1.30). Catalysed by phenylacetate-CoA ligase: ACP2YO_03735, paaK (ACP2YO_31975).
2) Phenylacetyl-CoA => 2-(1,2-Epoxy-1,2-dihydrophenyl)acetyl-CoA. Phenylacetyl-CoA + Oxygen + NADPH + H+ <=> 2-(1,2-Epoxy-1,2-dihydrophenyl)acetyl-CoA + H2O + NADP+ (R09838, EC 1.14.13.149). Catalysed by ring-1,2-phenylacetyl-CoA epoxidase subunit PaaA: ACP2YO_09365, ACP2YO_09380, paaA (ACP2YO_32005); ring-1,2-phenylacetyl-CoA epoxidase subunit PaaB: paaB (ACP2YO_32000); ring-1,2-phenylacetyl-CoA epoxidase subunit PaaC: paaC (ACP2YO_31995); ring-1,2-phenylacetyl-CoA epoxidase subunit PaaD: paaD (ACP2YO_31990); ring-1,2-phenylacetyl-CoA epoxidase subunit PaaE: paaE (ACP2YO_31985), ACP2YO_42665.
3) 2-(1,2-Epoxy-1,2-dihydrophenyl)acetyl-CoA <=> 2-Oxepin-2(3H)-ylideneacetyl-CoA (R09837, EC 5.3.3.18). Catalysed by 2-(1,2-epoxy-1,2-dihydrophenyl)acetyl-CoA isomerase: ACP2YO_07405, paaG (ACP2YO_18895), ACP2YO_31780, ACP2YO_46690.
4) 2-Oxepin-2(3H)-ylideneacetyl-CoA => 3-Oxo-5,6-dehydrosuberyl-CoA semialdehyde. 2-Oxepin-2(3H)-ylideneacetyl-CoA + H2O <=> 3-Oxo-5,6-dehydrosuberyl-CoA semialdehyde (R09836, EC 3.3.2.12). Catalysed by oxepin-CoA hydrolase / 3-oxo-5,6-dehydrosuberyl-CoA semialdehyde dehydrogenase: paaZ (ACP2YO_18890).
5) 3-Oxo-5,6-dehydrosuberyl-CoA semialdehyde => 3-Oxo-5,6-dehydrosuberyl-CoA. 3-Oxo-5,6-dehydrosuberyl-CoA semialdehyde + NADP+ + H2O <=> 3-Oxo-5,6-dehydrosuberyl-CoA + NADPH + H+ (R09820, EC 1.2.1.91). Catalysed by oxepin-CoA hydrolase / 3-oxo-5,6-dehydrosuberyl-CoA semialdehyde dehydrogenase: paaZ.
6) 3-Oxo-5,6-dehydrosuberyl-CoA => 5-Carboxy-2-pentenoyl-CoA. 3-Oxo-5,6-dehydrosuberyl-CoA + CoA <=> 5-Carboxy-2-pentenoyl-CoA + Acetyl-CoA (R09839, EC 2.3.1.223). Catalysed by 2-(1,2-epoxy-1,2-dihydrophenyl)acetyl-CoA isomerase: ACP2YO_07405, paaG, ACP2YO_31780, ACP2YO_46690.
7) 5-Carboxy-2-pentenoyl-CoA => (3S)-3-Hydroxyadipyl-CoA. 5-Carboxy-2-pentenoyl-CoA + H2O <=> (3S)-3-Hydroxyadipyl-CoA (R06942, EC 4.2.1.17). Catalysed by enoyl-CoA hydratase: ACP2YO_28705, ACP2YO_31335.
8) (3S)-3-Hydroxyadipyl-CoA => 3-Oxoadipyl-CoA. (3S)-3-Hydroxyadipyl-CoA + NAD+ <=> 3-Oxoadipyl-CoA + NADH + H+ (R06941, EC 1.1.1.157). Catalysed by 3-hydroxybutyryl-CoA dehydrogenase: ACP2YO_05645, ACP2YO_24010, ACP2YO_29505, ACP2YO_33490.
9) 3-Oxoadipyl-CoA => Succinyl-CoA. Reaction R00829. No gene is listed for this step.

## Trans-cinnamate degradation, trans-cinnamate => acetyl-CoA (module M00545, partly present)
1) trans-Cinnamate => cis-3-(3-Carboxyethenyl)-3,5-cyclohexadiene-1,2-diol. trans-Cinnamate + Oxygen + NADH + H+ <=> cis-3-(3-Carboxyethenyl)-3,5-cyclohexadiene-1,2-diol + NAD+ (R06783, EC 1.14.12.19). Catalysed by 3-phenylpropionate/trans-cinnamate dioxygenase ferredoxin reductase component: ACP2YO_32245.
2) cis-3-(3-Carboxyethenyl)-3,5-cyclohexadiene-1,2-diol => trans-2,3-Dihydroxycinnamate. Reaction R06785. No gene is listed for this step.
3) From the substrate of step 1: trans-Cinnamate => trans-3-Hydroxycinnamate. Reaction R06781. No gene is listed for this step.
4) trans-3-Hydroxycinnamate => trans-2,3-Dihydroxycinnamate. trans-3-Hydroxycinnamate + Oxygen + NADH + H+ <=> trans-2,3-Dihydroxycinnamate + H2O + NAD+ (R06787, EC 1.14.13.127). Catalysed by 3-(3-hydroxy-phenyl)propionate hydroxylase: ACP2YO_02855, ACP2YO_14545.
5) trans-2,3-Dihydroxycinnamate => 2-Hydroxy-6-ketononatrienedioate. trans-2,3-Dihydroxycinnamate + Oxygen <=> 2-Hydroxy-6-ketononatrienedioate (R06788, EC 1.13.11.16). Catalysed by 2,3-dihydroxyphenylpropionate 1,2-dioxygenase: ACP2YO_41975.
6) 2-Hydroxy-6-ketononatrienedioate => 2-Hydroxy-2,4-pentadienoate. 2-Hydroxy-6-ketononatrienedioate + H2O <=> 2-Hydroxy-2,4-pentadienoate + Fumarate (R06789, EC 3.7.1.14). Catalysed by 2-hydroxy-6-oxonona-2,4-dienedioate hydrolase: ACP2YO_41965.
7) 2-Hydroxy-2,4-pentadienoate => 4-Hydroxy-2-oxopentanoate. 2-Hydroxy-2,4-pentadienoate + H2O <=> 4-Hydroxy-2-oxopentanoate (R02601, EC 4.2.1.80). Catalysed by 2-keto-4-pentenoate hydratase: ACP2YO_08535, ACP2YO_41960.
8) 4-Hydroxy-2-oxopentanoate => Acetaldehyde. Reaction R00750. No gene is listed for this step.
9) Acetaldehyde <=> Acetyl-CoA. Reaction R00228. No gene is listed for this step.

## Further reactions
trans-Cinnamate => Phenylpropanoate. Phenylpropanoate + NAD+ <=> trans-Cinnamate + NADH + H+ (R02252, EC 1.3.1.31). Catalysed by 2-enoate reductase: ACP2YO_21435.
3-(2,3-Dihydroxyphenyl)propanoate => 2-Hydroxy-6-oxonona-2,4-diene-1,9-dioate. 3-(2,3-Dihydroxyphenyl)propanoate + Oxygen <=> 2-Hydroxy-6-oxonona-2,4-diene-1,9-dioate (R04376, EC 1.13.11.16). Catalysed by 2,3-dihydroxyphenylpropionate 1,2-dioxygenase: ACP2YO_41975.
2-Hydroxy-6-oxonona-2,4-diene-1,9-dioate => Succinate + 2-Hydroxy-2,4-pentadienoate. 2-Hydroxy-2,4-pentadienoate + Succinate <=> 2-Hydroxy-6-oxonona-2,4-diene-1,9-dioate + H2O (R02603, EC 3.7.1.14). Catalysed by 2-hydroxy-6-oxonona-2,4-dienedioate hydrolase: ACP2YO_41965.
3-(3-Hydroxyphenyl)propanoic acid => 3-(2,3-Dihydroxyphenyl)propanoate. 3-(3-Hydroxyphenyl)propanoic acid + Oxygen + NADH + H+ <=> 3-(2,3-Dihydroxyphenyl)propanoate + H2O + NAD+ (R06786, EC 1.14.13.127). Catalysed by 3-(3-hydroxy-phenyl)propionate hydroxylase: ACP2YO_02855, ACP2YO_14545.
Phenylpropanoate => cis-3-(Carboxy-ethyl)-3,5-cyclo-hexadiene-1,2-diol. Phenylpropanoate + Oxygen + NADH + H+ <=> cis-3-(Carboxy-ethyl)-3,5-cyclo-hexadiene-1,2-diol + NAD+ (R06782, EC 1.14.12.19). Catalysed by 3-phenylpropionate/trans-cinnamate dioxygenase ferredoxin reductase component: ACP2YO_32245.
Phenylacetyl-CoA => Phenylacetic acid. Phenylacetyl-CoA + H2O <=> Phenylacetic acid + CoA (R09840, EC 3.1.2.-). Catalysed by acyl-CoA thioesterase: paaI (ACP2YO_03730), paaI (ACP2YO_31980).
Phenyllactate <=> Phenylpyruvate. Phenyllactate + NAD+ <=> Phenylpyruvate + NADH + H+ (R01370, EC 1.1.1.237). Catalysed by hydroxycarboxylate dehydrogenase B: ACP2YO_31600.
Phenylpyruvate <=> L-Phenylalanine. L-Phenylalanine + 2-Oxoglutarate <=> Phenylpyruvate + L-Glutamate (R00694, EC 2.6.1.1, 2.6.1.9). Catalysed by aspartate aminotransferase: ACP2YO_06925, ACP2YO_11915, ACP2YO_13600, ACP2YO_28180; histidinol-phosphate aminotransferase: ACP2YO_15650, hisC (ACP2YO_35405), hisC (ACP2YO_44685).
D-Phenylalanine => Phenylpyruvate. D-Phenylalanine + H2O + Quinone <=> Phenylpyruvate + Ammonia + Hydroquinone (R01374, EC 1.4.5.1). Catalysed by D-amino-acid dehydrogenase: ACP2YO_17880, ACP2YO_28170, ACP2YO_36820.
Phenylpyruvate => 2-Hydroxyphenylacetate. Phenylpyruvate + Oxygen <=> 2-Hydroxyphenylacetate + CO2 (R01372, EC 1.13.11.27). Catalysed by 4-hydroxyphenylpyruvate dioxygenase: hppD (ACP2YO_02890).
D-Phenylalanine <=> Phenylpyruvate. D-Phenylalanine + 2-Oxoglutarate <=> Phenylpyruvate + D-Glutamate (R01582, EC 2.6.1.21). Catalysed by D-alanine transaminase: ACP2YO_41035.
2-Phenylacetamide => Phenylacetic acid. 2-Phenylacetamide + H2O <=> Phenylacetic acid + Ammonia (R02540, EC 3.5.1.4). Catalysed by amidase: ACP2YO_17125, ACP2YO_17705, ACP2YO_29730, ACP2YO_30565, ACP2YO_30605, ACP2YO_31915, ACP2YO_38725, ACP2YO_45945, ACP2YO_47040.
L-Phenylalanine => 2-Phenylacetamide. L-Phenylalanine + Oxygen <=> 2-Phenylacetamide + CO2 (R00698, EC 1.11.1.21). Catalysed by catalase-peroxidase: katG (ACP2YO_05760).
Phenethylamine <=> Phenylacetaldehyde. Phenethylamine + Oxygen + H2O <=> Phenylacetaldehyde + Ammonia + Hydrogen peroxide (R02613, EC 1.4.3.21, 1.4.3.4). Catalysed by monoamine oxidase: ACP2YO_01685, ACP2YO_35225; primary-amine oxidase: ACP2YO_30020.
Phenyllactate <=> Phenylpyruvate. Phenyllactate + NADP+ <=> Phenylpyruvate + NADPH + H+ (R01371, EC 1.1.1.237). Catalysed by hydroxycarboxylate dehydrogenase B: ACP2YO_31600.
